Organism: Hyphomicrobium MC1, genome GCF_000253295.1 (Alphaproteobacteria); 7 of 9 orthologous groups of one pathway present.

- NadB, Aspartate oxidase (COG0029; EC 1.4.3.16): HYPMC_RS13810 (WP_013948591.1, 552 aa)
- NadA, Quinolinate synthase (COG0379; EC 2.5.1.72): HYPMC_RS13805 (WP_013948590.1, 352 aa)
- NadC, Nicotinate-nucleotide pyrophosphorylase (COG0157; EC 2.4.2.19): HYPMC_RS13815 (WP_013948592.1, 290 aa), HYPMC_RS17095 (WP_013949299.1, 291 aa)
- PncB, Nicotinate phosphoribosyltransferase (COG1488; EC 6.3.4.21): HYPMC_RS01225 (WP_013945926.1, 434 aa)
- NadD, Nicotinate mononucleotide adenylyltransferase (COG1057; EC 2.7.7.18): HYPMC_RS00465 (WP_050976839.1, 213 aa)
- NadE, NAD+ synthase (COG0171; EC 6.3.1.5): HYPMC_RS10210 (WP_013947837.1, 574 aa)
- PncC, Nicotinamide mononucleotide deamidase (COG1546; EC 3.5.1.42): HYPMC_RS09565 (WP_013947704.1, 163 aa)
Not found in this genome: NadR (COG1056), NadR3 (COG3172)

Pathway or system: NAD biosynthesis.
